EMBL GEMs Kitasatospora cheerisanensis KCTC 2395: Redox Metabolism
Organism: Kitasatospora cheerisanensis KCTC 2395
5 reactions and 7 genes.
The model file names no subsystems; reactions are grouped by the subsystem or pathway that their identifiers have in BiGG, VMH, KEGG or MetaCyc, so a group may be only a fragment of its pathway.

1. BMNMSHS
   Mycothiol (reduced) + Bimane => 2 H+ + Bimane conjugated mycothiol (mtb)  (cytosol)

2. Cys-1D-myo-inositol 2-deoxy-D-glucopyranoside synthase (CIGAMS)
   ATP + L-Cysteine + 1D-myo-inositol 2-deoxy-D-glucopyranoside => AMP + 2 H+ + Diphosphate + Cys-1D-myo-inositol 2-deoxy-D-glucopyranoside  (cytosol)
   Genes: WP_035868771.1

3. Formyl coa hydrolase (FCOAH2), EC 3.1.2.10
   Formyl-CoA + H2O => Coenzyme A + Formate + H+  (cytosol)
   Genes: WP_035867328.1

4. Peroxidase (multiple substrates) (PRDX), EC 1.11.1.7
   Hydrogen peroxide + Methanol => Formaldehyde + 2 H2O  (cytosol)
   Genes: WP_035860923.1

5. Aldehyde dehydrogenase  formaldehyde  NAD (ALDD1), EC 1.2.1.46
   Formaldehyde + H2O + Nicotinamide adenine dinucleotide => Formate + 2 H+ + Nicotinamide adenine dinucleotide - reduced  (cytosol)
   Genes: WP_035858606.1 or WP_035867234.1 or WP_035871382.1 or WP_035872119.1